L-kynurenine degradation in Dokdonia pacifica

Class: Amino-acid degradation. Proteins placed by automatic annotation (unreviewed entries).

Sub-pathway: L-alanine and anthranilate from L-kynurenine
Step 1 of 1: kynureninase (EC 3.7.1.3). Genes: kynU (SAMN06265376_11329, A0A239E1X5)
  L-kynurenine + H2O = anthranilate + L-alanine + H(+) [RHEA:16813]
  3-hydroxy-L-kynurenine + H2O = 3-hydroxyanthranilate + L-alanine + H(+) [RHEA:25143]
